alpha-Linolenic acid metabolism in Hydra magnipapillata
Subsystem of Path2Models BMID000000142018, a genome-scale metabolic model of Hydra magnipapillata. It holds 5 reactions and 4 genes.
The model assigns no subsystems; reactions are grouped by the KEGG pathway of their KEGG reaction, so a group may be only a fragment of its pathway. Arrows are two-way because the pipeline did not curate directions.

- FADH2 + OPC4-trans-2-enoyl-CoA ⇌ OPC4-CoA + FAD in the intracellular. R07896 (EC 1.3.3.6), encoded by 100202148 or 100214840.
- FADH2 + OPC6-trans-2-enoyl-CoA ⇌ OPC6-CoA + FAD in the intracellular. R07892 (EC 1.3.3.6), encoded by 100202148 or 100214840.
- FADH2 + OPC8-trans-2-enoyl-CoA ⇌ OPC8-CoA + FAD in the intracellular. R07888 (EC 1.3.3.6), encoded by 100202148 or 100214840.
- alpha-linolenate + 1-acylglycerophosphocholine ⇌ a 1,2-diacyl-sn-glycero-3-phosphocholine + H2O in the intracellular. R07859 (EC 3.1.1.4), encoded by 100206457 or 100214124.
- 2-acylglycerophosphocholine + alpha-linolenate ⇌ a 1,2-diacyl-sn-glycero-3-phosphocholine + H2O in the intracellular. R07860 (EC 3.1.1.32), encoded by 100206457 or 100214124.

Genes: 100202148, 100214840, 100206457, 100214124